xanthophyll cycle

Organism: Solanum tuberosum
Source: PotatoCyc_SGN Gramene table (computationally predicted pathway/genome database)
The source copy stores no step order; order and directions below are inferred from shared metabolites.

Reactions in order:
1. zeaxanthin + NADPH + dioxygen <=> antheraxanthin + NADP+ + H2O (RXN1F-153)
   enzyme: zeaxanthin epoxidase, encoded by SGNU293248
2. antheraxanthin + NADPH + dioxygen <=> violaxanthin + NADP+ + H2O (RXN1F-154)
   enzyme: zeaxanthin epoxidase, encoded by SGNU293248
3. reaction without a stored equation (EC 5.4.99.18; RXN-314)
   enzyme: violaxanthin deepoxidase, encoded by SGNU278298
4. reaction without a stored equation (EC 5.4.99.18; RXN-325)
   enzyme: violaxanthin deepoxidase, encoded by SGNU278298

Genes (2): SGNU293248, SGNU278298

Identifier: PWY-1141
Synonyms: violaxanthin cycle
Pathway class: Photosynthesis
Expected taxonomic range: Embryophyta
Evidence in the reference record: computational
